Pathway: One carbon pool by folate - Onion yellows phytoplasma OY-M
KEGG pathway poy00670
Organism: Onion yellows phytoplasma OY-M (Prokaryotes > Bacteria > Mycoplasmatota > Phytoplasma)
Derived from the reference map by orthology, which does not show that the pathway is active here.
Class: Metabolism > Metabolism of cofactors and vitamins

[Reactions]
Tetrahydrofolate <=> 5,10-Methylenetetrahydrofolate. 5,10-Methylenetetrahydrofolate + Glycine + H2O <=> Tetrahydrofolate + L-Serine (R00945, EC 2.1.2.1). Catalysed by glycine hydroxymethyltransferase: glyA (PAM_181).
5,10-Methylenetetrahydrofolate <=> Dihydrofolate. dUMP + 5,10-Methylenetetrahydrofolate <=> Dihydrofolate + dTMP (R02101, EC 2.1.1.45). Catalysed by thymidylate synthase: thyA (PAM_293).
Dihydrofolate <=> Tetrahydrofolate. Tetrahydrofolate + NAD+ <=> Dihydrofolate + NADH + H+ (R00936, EC 1.5.1.3). Catalysed by dihydrofolate reductase: folA (PAM_294).
Dihydrofolate <=> Tetrahydrofolate. Tetrahydrofolate + NADP+ <=> Dihydrofolate + NADPH + H+ (R00939, EC 1.5.1.3). Catalysed by dihydrofolate reductase: folA.
Folate => Tetrahydrofolate. Tetrahydrofolate + 2 NAD+ <=> Folate + 2 NADH + 2 H+ (R00937, EC 1.5.1.3). Catalysed by dihydrofolate reductase: folA.
Folate => Tetrahydrofolate. Tetrahydrofolate + 2 NADP+ <=> Folate + 2 NADPH + 2 H+ (R00940, EC 1.5.1.3). Catalysed by dihydrofolate reductase: folA.
Folate <=> Dihydrofolate. Dihydrofolate + NAD+ <=> Folate + NADH + H+ (R02235, EC 1.5.1.3). Catalysed by dihydrofolate reductase: folA.
Folate <=> Dihydrofolate. Dihydrofolate + NADP+ <=> Folate + NADPH + H+ (R02236, EC 1.5.1.3). Catalysed by dihydrofolate reductase: folA.

[Other genes on the map]
lpd (PAM_603): fatty acid/phospholipid biosynthesis enzyme [K00382; EC 1.8.1.4]
